A KEGG organism pathway
Organism: Algibacter luteus (Prokaryotes > Bacteria > Bacteroidota > Algibacter)
Projected from a reference pathway through KEGG orthologs, so not all of it need apply to this organism.
Only part of this genome's gene assignments is listed here.

[Reaction sequence 1]
1) UMP <=> UDP. ATP + UMP <=> ADP + UDP (R00158, EC 2.7.4.22). Catalysed by uridylate kinase: pyrH (O5O44_00170).
2) UDP <=> UTP. ATP + UDP <=> ADP + UTP (R00156, EC 2.7.4.6). Catalysed by nucleoside-diphosphate kinase: O5O44_04530.
3) UTP => CTP. ATP + UTP + Ammonia <=> ADP + Orthophosphate + CTP (R00571, EC 6.3.4.2). Catalysed by CTP synthase: O5O44_07910. Alternatively: ATP + UTP + L-Glutamine + H2O <=> ADP + Orthophosphate + CTP + L-Glutamate (R00573, EC 6.3.4.2). Catalysed by CTP synthase: O5O44_07910.
4) CTP <=> CDP. ATP + CDP <=> ADP + CTP (R00570, EC 2.7.4.6). Catalysed by nucleoside-diphosphate kinase: O5O44_04530.

[Reaction sequence 2]
1) ADP => dADP. dADP + Thioredoxin disulfide + H2O <=> Thioredoxin + ADP (R02017, EC 1.17.4.1). Catalysed by ribonucleoside-diphosphate reductase alpha chain: O5O44_00455, O5O44_06260; ribonucleoside-diphosphate reductase beta chain: O5O44_00460.
2) dADP => dATP. ATP + dADP <=> ADP + dATP (R01137, EC 2.7.4.6). Catalysed by nucleoside-diphosphate kinase: O5O44_04530.
3) New starting compound: GDP => dGDP. dGDP + Thioredoxin disulfide + H2O <=> GDP + Thioredoxin (R02019, EC 1.17.4.1). Catalysed by ribonucleoside-diphosphate reductase alpha chain: O5O44_00455, O5O44_06260; ribonucleoside-diphosphate reductase beta chain: O5O44_00460.
4) dGDP => dGTP. ATP + dGDP <=> ADP + dGTP (R01857, EC 2.7.4.6). Catalysed by nucleoside-diphosphate kinase: O5O44_04530.
5) New starting compound: CDP => dCDP. dCDP + Thioredoxin disulfide + H2O <=> Thioredoxin + CDP (R02024, EC 1.17.4.1). Catalysed by ribonucleoside-diphosphate reductase alpha chain: O5O44_00455, O5O44_06260; ribonucleoside-diphosphate reductase beta chain: O5O44_00460.
6) dCDP <=> dCTP. ATP + dCDP <=> ADP + dCTP (R02326, EC 2.7.4.6). Catalysed by nucleoside-diphosphate kinase: O5O44_04530.
7) New starting compound: UDP => dUDP. dUDP + Thioredoxin disulfide + H2O <=> Thioredoxin + UDP (R02018, EC 1.17.4.1). Catalysed by ribonucleoside-diphosphate reductase alpha chain: O5O44_00455, O5O44_06260; ribonucleoside-diphosphate reductase beta chain: O5O44_00460.
8) dUDP <=> dUTP. ATP + dUDP <=> ADP + dUTP (R02331, EC 2.7.4.6). Catalysed by nucleoside-diphosphate kinase: O5O44_04530.

[Reaction sequence 3]
1) L-Glutamine => Carbamoyl phosphate. 2 ATP + L-Glutamine + HCO3- + H2O <=> 2 ADP + Orthophosphate + L-Glutamate + Carbamoyl phosphate (R00575, EC 6.3.5.5). Catalysed by carbamoyl-phosphate synthase large subunit: carB (O5O44_05775), O5O44_09775; carbamoyl-phosphate synthase small subunit: carA (O5O44_04255).
2) Carbamoyl phosphate => N-Carbamoyl-L-aspartate. Carbamoyl phosphate + L-Aspartate <=> Orthophosphate + N-Carbamoyl-L-aspartate (R01397, EC 2.1.3.2). Catalysed by aspartate carbamoyltransferase catalytic subunit: O5O44_08880.
3) N-Carbamoyl-L-aspartate <=> (S)-Dihydroorotate. (S)-Dihydroorotate + H2O <=> N-Carbamoyl-L-aspartate (R01993, EC 3.5.2.3). Catalysed by dihydroorotase: O5O44_03095, O5O44_07865.
4) (S)-Dihydroorotate <=> Orotate. (S)-Dihydroorotate + Quinone <=> Orotate + Hydroquinone (R01868, EC 1.3.5.2). Catalysed by dihydroorotate dehydrogenase: O5O44_06895.
5) Orotate + 5-Phospho-alpha-D-ribose 1-diphosphate <=> Orotidine 5'-phosphate. Orotidine 5'-phosphate + Diphosphate <=> Orotate + 5-Phospho-alpha-D-ribose 1-diphosphate (R01870, EC 2.4.2.10). Catalysed by orotate phosphoribosyltransferase: pyrE (O5O44_13015).
6) Orotidine 5'-phosphate => UMP. Orotidine 5'-phosphate <=> UMP + CO2 (R00965, EC 4.1.1.23). Catalysed by orotidine-5'-phosphate decarboxylase: pyrF (O5O44_06275).

[Reaction sequence 4 (genes listed for only part of it)]
1) UDP => dUDP. Reaction R02018 (O5O44_00455, O5O44_06260, O5O44_00460), as in step 7 of reaction sequence 2.
2) dUDP <=> dUTP. Reaction R02331 (O5O44_04530), as in step 8 of reaction sequence 2.
3) dUTP => dUMP. dUTP + H2O <=> dUMP + Diphosphate (R02100, EC 3.6.1.23). Catalysed by dUTP diphosphatase: dut (O5O44_01830).
4) dUMP => dTMP. dUMP + 5,10-Methylenetetrahydrofolate <=> Dihydrofolate + dTMP (R02101, EC 2.1.1.45). Catalysed by thymidylate synthase: O5O44_15950.
5) dTMP => dTDP. Reaction R02094.
6) dTDP <=> dTTP. ATP + dTDP <=> ADP + dTTP (R02093, EC 2.7.4.6). Catalysed by nucleoside-diphosphate kinase: O5O44_04530.

[Further reactions]
* 3-Oxopropanoate => 3-Hydroxypropanoate. 3-Hydroxypropanoate + NADP+ <=> 3-Oxopropanoate + NADPH + H+ (R09289, EC 1.1.1.-). Catalysed by 3-hydroxy acid dehydrogenase / malonic semialdehyde reductase: O5O44_00835.
* Uracil => UMP. UMP + Diphosphate <=> Uracil + 5-Phospho-alpha-D-ribose 1-diphosphate (R00966, EC 2.4.2.9). Catalysed by uracil phosphoribosyltransferase: upp (O5O44_01745); pyrimidine operon attenuation protein / uracil phosphoribosyltransferase: O5O44_06685, pyrR (O5O44_08875).
* UMP => Uridine. UMP + H2O <=> Uridine + Orthophosphate (R00963, EC 3.1.3.5). Catalysed by 5'-nucleotidase: O5O44_07775; 5'/3'-nucleotidase: surE (O5O44_13615).
* Uridine => UMP. ATP + Uridine <=> ADP + UMP (R00964, EC 2.7.1.48). Catalysed by uridine kinase: udk (O5O44_04660).
* Uridine => UMP. UTP + Uridine <=> UDP + UMP (R00967). Catalysed by uridine kinase: udk.
* Uridine => UMP. GTP + Uridine <=> GDP + UMP (R00968, EC 2.7.1.48). Catalysed by uridine kinase: udk.
* Uridine => UMP. ITP + Uridine <=> IDP + UMP (R00970). Catalysed by uridine kinase: udk.
* Uridine <=> Uracil. Uridine + Orthophosphate <=> Uracil + alpha-D-Ribose 1-phosphate (R01876, EC 2.4.2.2, 2.4.2.3). Catalysed by uridine phosphorylase: O5O44_09160; purine/pyrimidine-nucleoside phosphorylase: O5O44_00435.
* Uridine => UMP. dGTP + Uridine <=> dGDP + UMP (R01880). Catalysed by uridine kinase: udk.
* Uridine => UMP. dTTP + Uridine <=> dTDP + UMP (R02097). Catalysed by uridine kinase: udk.
* Uridine => UMP. dCTP + Uridine <=> dCDP + UMP (R02327). Catalysed by uridine kinase: udk.
* Uridine => UMP. dUTP + Uridine <=> dUDP + UMP (R02332). Catalysed by uridine kinase: udk.
* dUMP => Deoxyuridine. dUMP + H2O <=> Deoxyuridine + Orthophosphate (R02102, EC 3.1.3.5). Catalysed by 5'-nucleotidase: O5O44_07775; 5'/3'-nucleotidase: surE.
* Deoxyuridine => dUMP. ATP + Deoxyuridine <=> ADP + dUMP (R02099, EC 2.7.1.21). Catalysed by thymidine kinase: O5O44_01105.
* Deoxyuridine <=> Uracil. Deoxyuridine + Orthophosphate <=> Uracil + 2-Deoxy-D-ribose 1-phosphate (R02484, EC 2.4.2.3, 2.4.2.4). Catalysed by uridine phosphorylase: O5O44_09160; thymidine phosphorylase: O5O44_14665.
* dTMP => Thymidine. dTMP + H2O <=> Thymidine + Orthophosphate (R01569, EC 3.1.3.5). Catalysed by 5'-nucleotidase: O5O44_07775; 5'/3'-nucleotidase: surE.
* Thymidine => dTMP. ATP + Thymidine <=> ADP + dTMP (R01567, EC 2.7.1.21). Catalysed by thymidine kinase: O5O44_01105.
* Thymidine <=> Thymine + 2-Deoxy-D-ribose 1-phosphate. Thymidine + Orthophosphate <=> Thymine + 2-Deoxy-D-ribose 1-phosphate (R01570, EC 2.4.2.2, 2.4.2.4). Catalysed by thymidine phosphorylase: O5O44_14665; purine/pyrimidine-nucleoside phosphorylase: O5O44_00435.
* dTTP => dTMP. dTTP + H2O <=> dTMP + Diphosphate (R11323, EC 3.6.1.-). Catalysed by nucleoside triphosphate pyrophosphatase: O5O44_11835.
* UTP => UMP. UTP + H2O <=> UMP + Diphosphate (R00662, EC 3.6.1.-). Catalysed by nucleoside triphosphate pyrophosphatase: O5O44_11835.
* CTP => CMP. CTP + H2O <=> CMP + Diphosphate (R00515, EC 3.6.1.-). Catalysed by nucleoside triphosphate pyrophosphatase: O5O44_11835.
* Cytosine <=> Cytidine. Cytidine + Orthophosphate <=> Cytosine + alpha-D-Ribose 1-phosphate (R02296, EC 2.4.2.2). Catalysed by purine/pyrimidine-nucleoside phosphorylase: O5O44_00435.
* Cytidine => CMP. ATP + Cytidine <=> ADP + CMP (R00513, EC 2.7.1.48). Catalysed by uridine kinase: udk.
* CMP => Cytidine. CMP + H2O <=> Cytidine + Orthophosphate (R00511, EC 3.1.3.5). Catalysed by 5'-nucleotidase: O5O44_07775; 5'/3'-nucleotidase: surE.
* Cytidine => CMP. UTP + Cytidine <=> UDP + CMP (R00516). Catalysed by uridine kinase: udk.
* CMP <=> CDP. ATP + CMP <=> ADP + CDP (R00512, EC 2.7.4.25). Catalysed by CMP/dCMP kinase: cmk (O5O44_08860).
* dCMP => dUMP. dCMP + H2O <=> dUMP + Ammonia (R01663, EC 3.5.4.12). Catalysed by dCMP deaminase: O5O44_00490.
* dCMP => Deoxycytidine. dCMP + H2O <=> Deoxycytidine + Orthophosphate (R01664, EC 3.1.3.5). Catalysed by 5'-nucleotidase: O5O44_07775; 5'/3'-nucleotidase: surE.
* Deoxycytidine => dCMP. ATP + Deoxycytidine <=> ADP + dCMP (R01666, EC 2.7.1.74). Catalysed by deoxyadenosine/deoxycytidine kinase: O5O44_07640.
* dCMP <=> dCDP. ATP + dCMP <=> ADP + dCDP (R01665, EC 2.7.4.25). Catalysed by CMP/dCMP kinase: cmk.
* 2'-Deoxy-5-hydroxymethylcytidine-5'-diphosphate => 2'-Deoxy-5-hydroxymethylcytidine-5'-triphosphate. 2'-Deoxy-5-hydroxymethylcytidine-5'-diphosphate + ATP <=> 2'-Deoxy-5-hydroxymethylcytidine-5'-triphosphate + ADP (R00139, EC 2.7.4.6). Catalysed by nucleoside-diphosphate kinase: O5O44_04530.
* Deoxycytidine => Deoxyuridine. Deoxycytidine + H2O <=> Deoxyuridine + Ammonia (R02485, EC 3.5.4.5). Catalysed by cytidine deaminase: cdd (O5O44_03850).
* Cytidine => CMP. GTP + Cytidine <=> GDP + CMP (R00517, EC 2.7.1.48). Catalysed by uridine kinase: udk.
* Cytidine => CMP. dATP + Cytidine <=> dADP + CMP (R01548). Catalysed by uridine kinase: udk.
* Cytidine => Uridine. Cytidine + H2O <=> Uridine + Ammonia (R01878, EC 3.5.4.5). Catalysed by cytidine deaminase: cdd.
* Cytidine => CMP. dGTP + Cytidine <=> dGDP + CMP (R02091). Catalysed by uridine kinase: udk.
* Cytidine => CMP. dCTP + Cytidine <=> dCDP + CMP (R02371). Catalysed by uridine kinase: udk.
* Cytidine => CMP. dUTP + Cytidine <=> dUDP + CMP (R02372). Catalysed by uridine kinase: udk.
* 3'-UMP => Uridine. 3'-UMP + H2O <=> Uridine + Orthophosphate (R01877, EC 3.1.3.6). Catalysed by 5'/3'-nucleotidase: surE.
* 3'-CMP => Cytidine. 3'-CMP + H2O <=> Cytidine + Orthophosphate (R02370, EC 3.1.3.6). Catalysed by 5'/3'-nucleotidase: surE.

This pathway is Pyrimidine metabolism - Algibacter luteus.
KEGG pathway alut00240
Class: Metabolism > Nucleotide metabolism

[Modules complete in this genome]
* Pyrimidine ribonucleotide biosynthesis, UMP => UDP/UTP,CDP/CTP (M00052)
* Deoxyribonucleotide biosynthesis, ADP/GDP/CDP/UDP => dATP/dGTP/dCTP/dUTP (M00053)
